A KEGG organism pathway
Organism: Lagenorhynchus albirostris (white-beaked dolphin) (Eukaryotes > Animals > Mammals > Artiodactyla)
The steps and any description are KEGG's general ones. This genome's genes are matched to them by orthology.

[Interactions and regulation (reference wiring, genes placed by orthology)]
- FASLG activates FAS.
- CD80/CD86 activates CD28.

[Genes]
- 132528044: granzyme B [K01353; EC 3.4.21.79]
- TNF (132528203): tumor necrosis factor superfamily, member 2 [K03156]
- IL1A (132531332): interleukin 1 alpha [K04383]
- FASLG (132515835): tumor necrosis factor ligand superfamily member 6 [K04389]
- FAS (132507130): tumor necrosis factor receptor superfamily member 6 [K04390]
- IL1B (132531226): interleukin 1 beta [K04519]
- IFNG (132528748): interferon gamma [K04687]
- IL6 (132524295): interleukin 6 [K05405]
- CD80 (132521185): CD80 antigen [K05412]
- CD86 (132520577): CD86 antigen [K05413]
- IL2 (132519498): interleukin 2 [K05429]
- CD28 (132521689): CD28 antigen [K06470]
- 132517403: H-2 class I histocompatibility antigen, Q10 alpha chain-like isoform X1 [K06751]
- PRF1 (132507167): perforin 1 [K07818]

This pathway is Graft-versus-host disease - Lagenorhynchus albirostris (white-beaked dolphin).
KEGG pathway lalb05332
Class: Human Diseases > Immune disease
